One subsystem of EMBL GEMs Dehalogenimonas alkenigignens IP3 3, a genome-scale metabolic model of Dehalogenimonas alkenigignens IP3 3: 3 reactions and 1 gene.
The model file names no subsystems; reactions are grouped by the subsystem or pathway that their identifiers have in BiGG, VMH, KEGG or MetaCyc, so a group may be only a fragment of its pathway.

1. L-2,3,4,5-tetrahydrodipicolinate N2-acetyltransferase, EC 2.3.1.89
   Acetyl-CoA + H2O + 2,3,4,5-Tetrahydrodipicolinate => CoA + N-Acetyl-L-2-amino-6-oxopimelate  (cytosol)

2. E N-acetyl-L,L-diaminopimelate aminotransferase, EC 2.6.1.-
   L-Glutamate + N-Acetyl-L-2-amino-6-oxopimelate <=> 2-Oxoglutarate + N6-Acetyl-LL-2,6-diaminoheptanedioate  (cytosol)
   Genes: WP_058439839.1

3. N-acetyl-L,L-diaminopimelate deacetylase, EC 3.5.1.47
   H2O + N6-Acetyl-LL-2,6-diaminoheptanedioate <=> LL-2,6-Diaminoheptanedioate + Acetate  (cytosol)

Subsystem: Lysine biosynthesis